One subsystem of Gut microbiome atlas model msp_0743, a genome-scale metabolic model of unclassified Bacteroidales (metagenomic species pangenome msp_0743): 5 reactions.
The model file names no subsystems; reactions are grouped by the subsystem or pathway that their identifiers have in BiGG, VMH, KEGG or MetaCyc, so a group may be only a fragment of its pathway.

1. Carbonic acid hydro-lyase, EC 4.2.1.1
   H+ + H2CO3 <=> H2O + CO2  (cytosol)

2. Ammonia:(acceptor) oxidoreductase, EC 1.7.1.10, 1.7.99.1
   NADH + 2 H+ + Hydroxylamine => H2O + NAD + NH3  (cytosol)

3. ATP:carbamate phosphotransferase, EC 2.7.2.2
   ADP + Carbamoylphosphate => ATP + H+ + Carbamate  (cytosol)

4. Ferrocytochrome-c:oxygen oxidoreductase, EC 1.7.2.1
   2 H+ + Nitrite + Cytochrome c2+ => H2O + Cytochrome c3+ + NO  (cytosol)

5. ammonia:ferricytochrome-c oxidoreductase, EC 1.7.2.2
   2 H2O + NH3 + 6 Cytochrome c3+ => 8 H+ + Nitrite + 6 Cytochrome c2+  (cytosol)

Subsystem: Nitrogen metabolism